# Acarbose and validamycin biosynthesis - Shewanella mangrovisoli
KEGG pathway smay00525
Organism: Shewanella mangrovisoli (Prokaryotes > Bacteria > other Gammaproteobacteria > Shewanella)
Derived from the reference map by orthology, which does not show that the pathway is active here.
Class: Metabolism > Biosynthesis of other secondary metabolites

## Reactions
  D-Glucose 1-phosphate => dTDP-glucose. dTTP + D-Glucose 1-phosphate <=> Diphosphate + dTDP-glucose (R02328, EC 2.7.7.24). Catalysed by glucose-1-phosphate thymidylyltransferase: rfbA (K0H60_07200).
  dTDP-glucose => dTDP-4-oxo-6-deoxy-D-glucose. dTDP-glucose <=> dTDP-4-oxo-6-deoxy-D-glucose + H2O (R06513, EC 4.2.1.46). Catalysed by dTDP-glucose 4,6-dehydratase: rfbB (K0H60_07180).
